N-acetylneuraminate degradation in Mycetocola miduiensis

Class: Amino-sugar metabolism. Proteins placed by automatic annotation (unreviewed entries).

Sub-pathway: D-fructose 6-phosphate from N-acetylneuraminate
Step 3 of 5: N-acylglucosamine-6-phosphate 2-epimerase (EC 5.1.3.9). Genes: nanE (SAMN05216219_0348, A0A1I4YM54)
  an N-acyl-D-glucosamine 6-phosphate = an N-acyl-D-mannosamine 6-phosphate [RHEA:23932]
Step 5 of 5: glucosamine-6-phosphate deaminase (EC 3.5.99.6). Genes: nagB (SAMN05216219_2776, A0A1I5D737)
  alpha-D-glucosamine 6-phosphate + H2O = beta-D-fructose 6-phosphate + NH4(+) [RHEA:12172]
